7,8-dihydroneopterin triphosphate biosynthesis in Limnobaculum zhutongyuii

Class: Cofactor biosynthesis. Proteins placed by automatic annotation (unreviewed entries).

Sub-pathway: 7,8-dihydroneopterin triphosphate from GTP
Step 1 of 1: GTP cyclohydrolase I (EC 3.5.4.16). Genes: folE (EKN56_09925, A0A411WKJ5)
  GTP + H2O = 7,8-dihydroneopterin 3'-triphosphate + formate + H(+) [RHEA:17473]
